Pyridoxine 5'-phosphate biosynthesis in Myxococcus llanfairpwllgwyngyllgogerychwyrndrobwllllantysiliogogogochensis

Class: Cofactor biosynthesis. Proteins placed by automatic annotation (unreviewed entries).

Sub-pathway: pyridoxine 5'-phosphate from D-erythrose 4-phosphate
Step 3 of 5: phosphoserine transaminase (EC 2.6.1.52). Genes: serC (FJV41_16905, A0A540X0Q2)
  4-(phosphooxy)-L-threonine + 2-oxoglutarate = (R)-3-hydroxy-2-oxo-4-phosphooxybutanoate + L-glutamate [RHEA:16573]
  O-phospho-L-serine + 2-oxoglutarate = 3-phosphooxypyruvate + L-glutamate [RHEA:14329]
Step 5 of 5: pyridoxine 5'-phosphate synthase (EC 2.6.99.2). Genes: pdxJ (FJV41_30990, A0A540WSS8)
  3-amino-2-oxopropyl phosphate + 1-deoxy-D-xylulose 5-phosphate = pyridoxine 5'-phosphate + phosphate + 2 H2O + H(+) [RHEA:15265]
